Solyc03g043710.1
Organism: Solanum lycopersicum

Ligands in cell-cell communication lists:
- Cel8: listed by PlantPhoneDB; from orthologs
- K4BF39: listed by PlantPhoneDB; from orthologs
- K4C226: listed by PlantPhoneDB; from orthologs
- K4CRD6: listed by PlantPhoneDB; from orthologs
- K4CWF5: listed by PlantPhoneDB; from orthologs
- K4CWF7: listed by PlantPhoneDB; from orthologs
- K4CWF8: listed by PlantPhoneDB; from orthologs
- K4CWF9: listed by PlantPhoneDB; from orthologs
- K4CWG0: listed by PlantPhoneDB; from orthologs
- K4CWG1: listed by PlantPhoneDB; from orthologs
- K4CWR3: listed by PlantPhoneDB; from orthologs
- sph1: listed by PlantPhoneDB; from orthologs